# Pyrimidine metabolism - Falco peregrinus (peregrine falcon)
KEGG pathway fpg00240
Organism: Falco peregrinus (peregrine falcon) (Eukaryotes > Animals > Birds > Falconiformes)
Genes are placed on KEGG's reference pathway by orthology. The organism may not use every step.
Class: Metabolism > Nucleotide metabolism

[Pyrimidine degradation, uracil => beta-alanine, thymine => 3-aminoisobutanoate (module M00046, complete in this genome)]
1. Uracil <=> 5,6-Dihydrouracil. 5,6-Dihydrouracil + NADP+ <=> Uracil + NADPH + H+ (R00978, EC 1.3.1.2). Catalysed by dihydropyrimidine dehydrogenase (NADP+): DPYD (101911279).
2. 5,6-Dihydrouracil <=> 3-Ureidopropionate. 5,6-Dihydrouracil + H2O <=> 3-Ureidopropionate (R02269, EC 3.5.2.2). Catalysed by dihydropyrimidinase: DPYS (101923334).
3. 3-Ureidopropionate => beta-Alanine. 3-Ureidopropionate + H2O <=> beta-Alanine + CO2 + Ammonia (R00905, EC 3.5.1.6). Catalysed by beta-ureidopropionase: UPB1 (101910283).
4. New starting compound: Thymine <=> (R)-5,6-Dihydrothymine. (R)-5,6-Dihydrothymine + NADP+ <=> Thymine + NADPH + H+ (R01415, EC 1.3.1.2). Catalysed by dihydropyrimidine dehydrogenase (NADP+): DPYD.
5. (R)-5,6-Dihydrothymine <=> (R)-3-Ureidoisobutyrate. (R)-5,6-Dihydrothymine + H2O <=> (R)-3-Ureidoisobutyrate (R03055, EC 3.5.2.2). Catalysed by dihydropyrimidinase: DPYS.
6. (R)-3-Ureidoisobutyrate => (R)-3-Amino-2-methylpropanoate. (R)-3-Ureidoisobutyrate + H2O <=> (R)-3-Amino-2-methylpropanoate + CO2 + Ammonia (R04666, EC 3.5.1.6). Catalysed by beta-ureidopropionase: UPB1.

[Pyrimidine ribonucleotide biosynthesis, UMP => UDP/UTP,CDP/CTP (module M00052, complete in this genome)]
1. UMP <=> UDP. ATP + UMP <=> ADP + UDP (R00158, EC 2.7.4.14). Catalysed by UMP-CMP kinase: CMPK1 (101911053); UMP-CMP kinase 2, mitochondrial: CMPK2 (101923236).
2. UDP <=> UTP. ATP + UDP <=> ADP + UTP (R00156, EC 2.7.4.6). Catalysed by nucleoside-diphosphate kinase: NME7 (101910861), 101919052, NME3 (101920261), NME4 (101920912), 101923796, NME6 (106112858); adenylate/nucleoside-diphosphate kinase: AK9 (101917432).
3. UTP => CTP. ATP + UTP + Ammonia <=> ADP + Orthophosphate + CTP (R00571, EC 6.3.4.2). Catalysed by CTP synthase: CTPS2 (101910913), CTPS1 (101918796). Alternatively: ATP + UTP + L-Glutamine + H2O <=> ADP + Orthophosphate + CTP + L-Glutamate (R00573, EC 6.3.4.2). Catalysed by CTP synthase: CTPS2, CTPS1.
4. CTP <=> CDP. ATP + CDP <=> ADP + CTP (R00570, EC 2.7.4.6). Catalysed by nucleoside-diphosphate kinase: NME7, 101919052, NME3, NME4, 101923796, NME6; adenylate/nucleoside-diphosphate kinase: AK9.

[Deoxyribonucleotide biosynthesis, ADP/GDP/CDP/UDP => dATP/dGTP/dCTP/dUTP (module M00053, complete in this genome)]
1. ADP => dADP. dADP + Thioredoxin disulfide + H2O <=> Thioredoxin + ADP (R02017, EC 1.17.4.1). Catalysed by ribonucleoside-diphosphate reductase subunit M1: RRM1 (101915772); ribonucleoside-diphosphate reductase subunit M2: RRM2 (101924453), RRM2B (101924710).
2. dADP => dATP. ATP + dADP <=> ADP + dATP (R01137, EC 2.7.4.6). Catalysed by nucleoside-diphosphate kinase: NME7, 101919052, NME3, NME4, 101923796, NME6; adenylate/nucleoside-diphosphate kinase: AK9.
3. New starting compound: GDP => dGDP. dGDP + Thioredoxin disulfide + H2O <=> GDP + Thioredoxin (R02019, EC 1.17.4.1). Catalysed by ribonucleoside-diphosphate reductase subunit M1: RRM1; ribonucleoside-diphosphate reductase subunit M2: RRM2, RRM2B.
4. dGDP => dGTP. ATP + dGDP <=> ADP + dGTP (R01857, EC 2.7.4.6). Catalysed by nucleoside-diphosphate kinase: NME7, 101919052, NME3, NME4, 101923796, NME6; adenylate/nucleoside-diphosphate kinase: AK9.
5. New starting compound: CDP => dCDP. dCDP + Thioredoxin disulfide + H2O <=> Thioredoxin + CDP (R02024, EC 1.17.4.1). Catalysed by ribonucleoside-diphosphate reductase subunit M1: RRM1; ribonucleoside-diphosphate reductase subunit M2: RRM2, RRM2B.
6. dCDP <=> dCTP. ATP + dCDP <=> ADP + dCTP (R02326, EC 2.7.4.6). Catalysed by nucleoside-diphosphate kinase: NME7, 101919052, NME3, NME4, 101923796, NME6; adenylate/nucleoside-diphosphate kinase: AK9.
7. New starting compound: UDP => dUDP. dUDP + Thioredoxin disulfide + H2O <=> Thioredoxin + UDP (R02018, EC 1.17.4.1). Catalysed by ribonucleoside-diphosphate reductase subunit M1: RRM1; ribonucleoside-diphosphate reductase subunit M2: RRM2, RRM2B.
8. dUDP <=> dUTP. ATP + dUDP <=> ADP + dUTP (R02331, EC 2.7.4.6). Catalysed by nucleoside-diphosphate kinase: NME7, 101919052, NME3, NME4, 101923796, NME6; adenylate/nucleoside-diphosphate kinase: AK9.

[De novo pyrimidine biosynthesis, glutamine (+ PRPP) => UMP (module M00051, partly present)]
1. L-Glutamine => Carbamoyl phosphate. 2 ATP + L-Glutamine + HCO3- + H2O <=> 2 ADP + Orthophosphate + L-Glutamate + Carbamoyl phosphate (R00575, EC 6.3.5.5). Catalysed by carbamoyl-phosphate synthase / aspartate carbamoyltransferase / dihydroorotase: CAD (101915663).
2. Carbamoyl phosphate => N-Carbamoyl-L-aspartate. Carbamoyl phosphate + L-Aspartate <=> Orthophosphate + N-Carbamoyl-L-aspartate (R01397, EC 2.1.3.2). Catalysed by carbamoyl-phosphate synthase / aspartate carbamoyltransferase / dihydroorotase: CAD.
3. N-Carbamoyl-L-aspartate <=> (S)-Dihydroorotate. (S)-Dihydroorotate + H2O <=> N-Carbamoyl-L-aspartate (R01993, EC 3.5.2.3). Catalysed by carbamoyl-phosphate synthase / aspartate carbamoyltransferase / dihydroorotase: CAD.
4. (S)-Dihydroorotate <=> Orotate. (S)-Dihydroorotate + Quinone <=> Orotate + Hydroquinone (R01868, EC 1.3.5.2). Catalysed by dihydroorotate dehydrogenase: DHODH (101919139).
5. Orotate + 5-Phospho-alpha-D-ribose 1-diphosphate <=> Orotidine 5'-phosphate. Orotidine 5'-phosphate + Diphosphate <=> Orotate + 5-Phospho-alpha-D-ribose 1-diphosphate (R01870, EC 2.4.2.10). Catalysed by uridine monophosphate synthetase: UMPS (101923631).
6. Orotidine 5'-phosphate => UMP. Orotidine 5'-phosphate <=> UMP + CO2 (R00965, EC 4.1.1.23). Catalysed by uridine monophosphate synthetase: UMPS.

[Pyrimidine deoxyribonucleotide biosynthesis, UDP => dTTP (module M00938, partly present)]
1. UDP => dUDP. Reaction R02018 (RRM1, RRM2, RRM2B), as in step 7 of module M00053.
2. dUDP <=> dUTP. Reaction R02331 (NME7, 101919052, NME3, NME4, 101923796, NME6, AK9), as in step 8 of module M00053.
3. dUTP => dUMP. dUTP + H2O <=> dUMP + Diphosphate (R02100, EC 3.6.1.23). Catalysed by dUTP diphosphatase: DUT (101921869).
4. dUMP => dTMP. Reaction R02101 or R06613. No gene is listed for this step.
5. dTMP => dTDP. ATP + dTMP <=> ADP + dTDP (R02094, EC 2.7.4.9). Catalysed by dTMP kinase: DTYMK (101911997).
6. dTDP <=> dTTP. ATP + dTDP <=> ADP + dTTP (R02093, EC 2.7.4.6). Catalysed by nucleoside-diphosphate kinase: NME7, 101919052, NME3, NME4, 101923796, NME6; adenylate/nucleoside-diphosphate kinase: AK9.

[Further reactions]
- UMP => Uridine. UMP + H2O <=> Uridine + Orthophosphate (R00963, EC 3.1.3.5). Catalysed by 5'-nucleotidase: NT5C2 (101910711), NT5C (101915241), NT5M (101915245), 101917341, NT5DC4 (101921091), NT5C1A (101922314); 5'-nucleotidase: NT5E (101911162).
- Uridine => UMP. ATP + Uridine <=> ADP + UMP (R00964, EC 2.7.1.48). Catalysed by uridine kinase: 101915136, UCKL1 (101921347), UCK1 (101922290), UCK2 (101923483).
- Uracil <=> Pseudouridine 5'-phosphate. Uracil + D-Ribose 5-phosphate <=> Pseudouridine 5'-phosphate + H2O (R01055, EC 4.2.1.70). Catalysed by pseudouridylate synthase / pseudouridine kinase: 101920111.
- Uridine => UMP. UTP + Uridine <=> UDP + UMP (R00967). Catalysed by uridine kinase: 101915136, UCKL1, UCK1, UCK2.
- Uridine => UMP. GTP + Uridine <=> GDP + UMP (R00968, EC 2.7.1.48). Catalysed by uridine kinase: 101915136, UCKL1, UCK1, UCK2.
- Uridine => UMP. ITP + Uridine <=> IDP + UMP (R00970). Catalysed by uridine kinase: 101915136, UCKL1, UCK1, UCK2.
- Uridine <=> Uracil. Uridine + Orthophosphate <=> Uracil + alpha-D-Ribose 1-phosphate (R01876, EC 2.4.2.3). Catalysed by uridine phosphorylase: UPP1 (101911116), UPP2 (101913429).
- Uridine => UMP. dGTP + Uridine <=> dGDP + UMP (R01880). Catalysed by uridine kinase: 101915136, UCKL1, UCK1, UCK2.
- Uridine => UMP. dTTP + Uridine <=> dTDP + UMP (R02097). Catalysed by uridine kinase: 101915136, UCKL1, UCK1, UCK2.
- Uridine => UMP. dCTP + Uridine <=> dCDP + UMP (R02327). Catalysed by uridine kinase: 101915136, UCKL1, UCK1, UCK2.
- Uridine => UMP. dUTP + Uridine <=> dUDP + UMP (R02332). Catalysed by uridine kinase: 101915136, UCKL1, UCK1, UCK2.
- UDP => UMP. UDP + H2O <=> UMP + Orthophosphate (R00155, EC 3.6.1.5, 3.6.1.6). Catalysed by apyrase: ENTPD3 (101912881), ENTPD1 (101915751), ENTPD8 (101918081), 101918258, ENTPD8 (101918437); ectonucleoside triphosphate diphosphohydrolase 5/6: ENTPD5 (101911075), ENTPD6 (101920667); soluble calcium-activated nucleotidase 1: CANT1 (101912651); ectonucleoside triphosphate diphosphohydrolase 4: ENTPD4 (101910519).
- dUMP => dUDP. ATP + dUMP <=> ADP + dUDP (R02098, EC 2.7.4.9). Catalysed by dTMP kinase: DTYMK.
- dUMP => Deoxyuridine. dUMP + H2O <=> Deoxyuridine + Orthophosphate (R02102, EC 3.1.3.5, 3.1.3.89). Catalysed by 5'-nucleotidase: NT5C2, NT5C, NT5M, 101917341, NT5DC4, NT5C1A; 5'-deoxynucleotidase: HDDC2 (101918909); 5'-nucleotidase: NT5E.
- Deoxyuridine => dUMP. ATP + Deoxyuridine <=> ADP + dUMP (R02099, EC 2.7.1.21). Catalysed by thymidine kinase: TK1 (101912129), TK2 (101921648).
- Deoxyuridine <=> Uracil. Deoxyuridine + Orthophosphate <=> Uracil + 2-Deoxy-D-ribose 1-phosphate (R02484, EC 2.4.2.3, 2.4.2.4). Catalysed by uridine phosphorylase: UPP1, UPP2; thymidine phosphorylase: TYMP (101923493).
- dTMP => Thymidine. dTMP + H2O <=> Thymidine + Orthophosphate (R01569, EC 3.1.3.5, 3.1.3.89). Catalysed by 5'-nucleotidase: NT5C2, NT5C, NT5M, 101917341, NT5DC4, NT5C1A; 5'-deoxynucleotidase: HDDC2; 5'-nucleotidase: NT5E.
- Thymidine => dTMP. ATP + Thymidine <=> ADP + dTMP (R01567, EC 2.7.1.21). Catalysed by thymidine kinase: TK1, TK2.
- Thymidine <=> Thymine + 2-Deoxy-D-ribose 1-phosphate. Thymidine + Orthophosphate <=> Thymine + 2-Deoxy-D-ribose 1-phosphate (R01570, EC 2.4.2.4). Catalysed by thymidine phosphorylase: TYMP.
- dTDP => dTMP. dTDP + H2O <=> dTMP + Orthophosphate (R02092, EC 3.6.1.5). Catalysed by apyrase: ENTPD3, ENTPD1, ENTPD8, 101918258.
- dTTP => dTDP. dTTP + H2O <=> dTDP + Orthophosphate (R02095, EC 3.6.1.5). Catalysed by apyrase: ENTPD3, ENTPD1, ENTPD8, 101918258.
- dTTP => dTMP. dTTP + H2O <=> dTMP + Diphosphate (R11323, EC 3.6.1.9, 3.6.1.-). Catalysed by ectonucleotide pyrophosphatase/phosphodiesterase family member 1/3: ENPP3 (101922223), ENPP1 (101923444); putative bifunctional nucleoside triphosphate pyrophosphatase / methyltransferase: ASMTL (101917540).
- UTP => UDP. UTP + H2O <=> UDP + Orthophosphate (R00159, EC 3.6.1.5). Catalysed by apyrase: ENTPD3, ENTPD1, ENTPD8, 101918258.
- UTP => UMP. UTP + H2O <=> UMP + Diphosphate (R00662, EC 3.6.1.9, 3.6.1.-). Catalysed by ectonucleotide pyrophosphatase/phosphodiesterase family member 1/3: ENPP3, ENPP1; putative bifunctional nucleoside triphosphate pyrophosphatase / methyltransferase: ASMTL.
- CTP => CMP. CTP + H2O <=> CMP + Diphosphate (R00515, EC 3.6.1.9, 3.6.1.-). Catalysed by ectonucleotide pyrophosphatase/phosphodiesterase family member 1/3: ENPP3, ENPP1; putative bifunctional nucleoside triphosphate pyrophosphatase / methyltransferase: ASMTL.
- Cytidine => CMP. ATP + Cytidine <=> ADP + CMP (R00513, EC 2.7.1.48). Catalysed by uridine kinase: 101915136, UCKL1, UCK1, UCK2.
- CMP => Cytidine. CMP + H2O <=> Cytidine + Orthophosphate (R00511, EC 3.1.3.5, 3.1.3.91). Catalysed by 5'-nucleotidase: NT5C2, NT5C, NT5M, 101917341, NT5DC4, NT5C1A; 5'-nucleotidase: NT5E; 7-methylguanosine nucleotidase: NT5C3A (101917424), NT5C3B (101924495).
- Cytidine => CMP. UTP + Cytidine <=> UDP + CMP (R00516). Catalysed by uridine kinase: 101915136, UCKL1, UCK1, UCK2.
- CMP <=> CDP. ATP + CMP <=> ADP + CDP (R00512, EC 2.7.4.14). Catalysed by UMP-CMP kinase: CMPK1; UMP-CMP kinase 2, mitochondrial: CMPK2.
- CDP => CMP. CDP + H2O <=> CMP + Orthophosphate (R00514, EC 3.6.1.5). Catalysed by apyrase: ENTPD3, ENTPD1, ENTPD8, 101918258.
- dCMP => dUMP. dCMP + H2O <=> dUMP + Ammonia (R01663, EC 3.5.4.12). Catalysed by dCMP deaminase: DCTD (101912083).
- dCMP => Deoxycytidine. dCMP + H2O <=> Deoxycytidine + Orthophosphate (R01664, EC 3.1.3.5, 3.1.3.89). Catalysed by 5'-nucleotidase: NT5C2, NT5C, NT5M, 101917341, NT5DC4, NT5C1A; 5'-deoxynucleotidase: HDDC2; 5'-nucleotidase: NT5E.
- Deoxycytidine => dCMP. ATP + Deoxycytidine <=> ADP + dCMP (R01666, EC 2.7.1.74). Catalysed by deoxycitidine/deoxyadenosine/deoxyguanosine kinase: DCK (101917700), 101920025.
- dCMP <=> dCDP. ATP + dCMP <=> ADP + dCDP (R01665, EC 2.7.4.14). Catalysed by UMP-CMP kinase: CMPK1; UMP-CMP kinase 2, mitochondrial: CMPK2.
- 2'-Deoxy-5-hydroxymethylcytidine-5'-diphosphate => 2'-Deoxy-5-hydroxymethylcytidine-5'-triphosphate. 2'-Deoxy-5-hydroxymethylcytidine-5'-diphosphate + ATP <=> 2'-Deoxy-5-hydroxymethylcytidine-5'-triphosphate + ADP (R00139, EC 2.7.4.6). Catalysed by nucleoside-diphosphate kinase: NME7, 101919052, NME3, NME4, 101923796, NME6.
- Deoxycytidine => Deoxyuridine. Deoxycytidine + H2O <=> Deoxyuridine + Ammonia (R02485, EC 3.5.4.5). Catalysed by cytidine deaminase: CDA (101923033); cytidine deaminase: CDADC1 (101917939).
- Cytidine => CMP. GTP + Cytidine <=> GDP + CMP (R00517, EC 2.7.1.48). Catalysed by uridine kinase: 101915136, UCKL1, UCK1, UCK2.
- Cytidine => CMP. dATP + Cytidine <=> dADP + CMP (R01548). Catalysed by uridine kinase: 101915136, UCKL1, UCK1, UCK2.
- Cytidine => Uridine. Cytidine + H2O <=> Uridine + Ammonia (R01878, EC 3.5.4.5). Catalysed by cytidine deaminase: CDA; cytidine deaminase: CDADC1.
- Cytidine => CMP. dGTP + Cytidine <=> dGDP + CMP (R02091). Catalysed by uridine kinase: 101915136, UCKL1, UCK1, UCK2.
- Cytidine => CMP. dCTP + Cytidine <=> dCDP + CMP (R02371). Catalysed by uridine kinase: 101915136, UCKL1, UCK1, UCK2.
- Cytidine => CMP. dUTP + Cytidine <=> dUDP + CMP (R02372). Catalysed by uridine kinase: 101915136, UCKL1, UCK1, UCK2.
- CTP => CDP. CTP + H2O <=> CDP + Orthophosphate (R00569, EC 3.6.1.5). Catalysed by apyrase: ENTPD3, ENTPD1, ENTPD8, 101918258.
- P1,P4-Bis(5'-uridyl) tetraphosphate => UTP. P1,P4-Bis(5'-uridyl) tetraphosphate + H2O <=> UTP + UMP (R00969, EC 3.6.1.17). Catalysed by bis(5'-nucleosidyl)-tetraphosphatase: NUDT2 (101924519).
- Pseudouridine => Pseudouridine 5'-phosphate. ATP + Pseudouridine <=> ADP + Pseudouridine 5'-phosphate (R03315, EC 2.7.1.83). Catalysed by pseudouridylate synthase / pseudouridine kinase: 101920111.

[Compounds on the reference map, across all species]
UDP; DNA; RNA; CMP; CTP; L-Glutamine; UTP; Urea; beta-Alanine; UMP; Uracil; CDP; 5-Phospho-alpha-D-ribose 1-diphosphate; Carbamoyl phosphate; Thymine; Thymidine; 3-Oxopropanoate; dCMP; Orotate; Uridine; (S)-Dihydroorotate; dTDP; dTMP; dUMP; Cytosine; Malonate; 5,6-Dihydrouracil; N-Carbamoyl-L-aspartate; dCTP; dTTP; dUTP; Cytidine; Deoxyuridine; 2-Deoxy-D-ribose 1-phosphate; dCDP; Barbiturate; Deoxycytidine; 3',5'-Cyclic CMP; 3-Hydroxypropanoate; Orotidine 5'-phosphate; Pseudouridine 5'-phosphate; (R)-3-Amino-2-methylpropanoate; dUDP; 3'-UMP; Carbamate; Pseudouridine; Methylmalonate; 2',3'-Cyclic CMP; 2',3'-Cyclic UMP; 5-Methylcytosine; 3-Ureidopropionate; 5-Hydroxymethyldeoxycytidylate; 5-Methylbarbiturate; 3'-CMP; P1,P4-Bis(5'-uridyl) tetraphosphate; 2'-Deoxy-5-hydroxymethylcytidine-5'-diphosphate; 2'-Deoxy-5-hydroxymethylcytidine-5'-triphosphate; 3-Oxo-3-ureidopropanoate; (Z)-3-Ureidoacrylate peracid; (Z)-3-Peroxyaminoacrylate; Aminoacrylate; Ureidoacrylate; 3-Oxo-3-ureidoisobutyrate; (R)-5,6-Dihydrothymine; (R)-3-Ureidoisobutyrate; 3',5'-Cyclic UMP

[Modules complete in this genome]
- Pyrimidine degradation, uracil => beta-alanine, thymine => 3-aminoisobutanoate (M00046)
- Pyrimidine ribonucleotide biosynthesis, UMP => UDP/UTP,CDP/CTP (M00052)
- Deoxyribonucleotide biosynthesis, ADP/GDP/CDP/UDP => dATP/dGTP/dCTP/dUTP (M00053)

[Related pathways]
- Pentose phosphate pathway; Arginine biosynthesis; Alanine, aspartate and glutamate metabolism; Valine, leucine and isoleucine degradation; beta-Alanine metabolism
